Organism: Mycobacterium kumamotonense. Proteins placed by automatic annotation (unreviewed entries).

Member: molybdopterin molybdotransferase (EC 2.10.1.1). Genes: ACT18_19095 (A0A1B8SBU8), ACT18_01945 (A0A1B8SLX7)
  adenylyl-molybdopterin + molybdate = Mo-molybdopterin + AMP + H(+) [RHEA:35047]
Member: GTP 3',8-cyclase (EC 4.1.99.22). Genes: moaA (ACT18_01190, A0A1B8SLY7)
  GTP + AH2 + S-adenosyl-L-methionine = (8S)-3',8-cyclo-7,8-dihydroguanosine 5'-triphosphate + 5'-deoxyadenosine + L-methionine + A + H(+) [RHEA:49576]
Member: cyclic pyranopterin monophosphate synthase (EC 4.6.1.17). Genes: moaC (ACT18_01165, A0A1B8SLJ9)
  (8S)-3',8-cyclo-7,8-dihydroguanosine 5'-triphosphate = cyclic pyranopterin phosphate + diphosphate [RHEA:49580]

Pathway: molybdopterin biosynthesis (cofactor biosynthesis) in Mycobacterium kumamotonense.
